# Cytoskeleton organisation > actin and tubulin folding > CCT chaperonin folding complex > subunit delta (CCT4)

Organism: Vaccinium macrocarpon
Source: MapMan bin assignment (PLAZA 5.0)

Genes assigned to this bin (1):
- vmacro16429

Identifier: 20.3.1.4
Parent bin: Cytoskeleton organisation > actin and tubulin folding > CCT chaperonin folding complex
